Clusters of the STRING functional association network
Organism: Bacillus mycoides

Mixed, incl. Thioredoxin, and Nitroreductase Frm2/Hbn1-like: ARJ21603.1, ARJ21604.1, ARJ21605.1, ARJ21606.1, ARJ21607.1, ARJ21608.1
Mixed, incl. Helix_turn_helix, arabinose operon control protein, and DinB family: ARJ22415.1, ARJ22416.1, ARJ22417.1, ARJ22418.1, ARJ22419.1, ARJ23054.1, B7492_26085
glutaminyl-tRNA synthase (glutamine-hydrolyzing) activity, and asparagine-tRNA ligase activity: gatC, gatA, gatB, aspS, asnS
Mixed, incl. Cupin 2, conserved barrel, and Transcription regulator HTH, GntR: lutR, ARJ21463.1, ARJ21464.1, ARJ21465.1, ARJ21480.1, ARJ22087.1, ARJ22088.1, B7492_13115, ARJ22119.1, ARJ22120.1, ARJ22121.1, ARJ22849.1, ARJ22850.1, ARJ22851.1, ARJ22852.1, ARJ23327.1, B7492_21285, yvoA, ARJ23949.1, ARJ23950.1, ARJ24075.1, ARJ24169.1
Transcription regulator HTH, GntR, and Cupin 2, conserved barrel: lutR, ARJ21463.1, ARJ21464.1, ARJ21465.1, ARJ21480.1, ARJ22087.1, ARJ22088.1, ARJ23327.1, B7492_21285, yvoA, ARJ24075.1, ARJ24169.1
UbiC transcription regulator-associated, and Cupin 2, conserved barrel: ARJ21480.1, ARJ23327.1, B7492_21285, yvoA, ARJ24075.1, ARJ24169.1
Mixed, incl. Cupin 2, conserved barrel, and DoxX family: B7492_13115, ARJ22119.1, ARJ22120.1, ARJ22121.1, ARJ23949.1, ARJ23950.1
Mixed, incl. Polysaccharide biosynthetic process, and Nucleotide-sugar metabolic process: ARJ20628.1, ARJ20629.1, ARJ20937.1, ARJ20938.1, ARJ20939.1, ARJ20940.1, rfbC, rfbB, rfbD, B7492_09475, B7492_13550, ARJ22188.1, ARJ22189.1, ARJ22190.1, ARJ22191.1, ARJ22192.1, ARJ22193.1, ARJ22194.1, ARJ22195.1, ARJ22196.1, ARJ23245.1, ARJ23255.1, ARJ23256.1, ARJ23257.1, ARJ23258.1, ARJ23259.1, ARJ23260.1, ARJ23261.1, ARJ23262.1, ARJ23263.1, ARJ23264.1, ARJ23265.1, ARJ23266.1, ARJ23315.1, ARJ23316.1, ARJ23317.1, ARJ23866.1, ARJ24829.1, ARJ24830.1, ARJ24831.1, ARJ24832.1, ARJ24833.1, ARJ24834.1, ARJ24835.1, ARJ24836.1, ARJ24837.1, ARJ24838.1, ARJ24839.1, ARJ24840.1, galU-2, ARJ24841.1, ARJ24842.1, ARJ24843.1, ARJ24844.1
Polysaccharide biosynthetic process, and Nucleotide-sugar metabolic process: ARJ20628.1, ARJ20629.1, ARJ20937.1, ARJ20938.1, ARJ20939.1, ARJ20940.1, rfbC, rfbB, rfbD, B7492_09475, ARJ23245.1, ARJ23255.1, ARJ23256.1, ARJ23257.1, ARJ23258.1, ARJ23259.1, ARJ23260.1, ARJ23261.1, ARJ23262.1, ARJ23263.1, ARJ23264.1, ARJ23265.1, ARJ23266.1, ARJ23866.1, ARJ24829.1, ARJ24830.1, ARJ24831.1, ARJ24832.1, ARJ24833.1, ARJ24834.1, ARJ24835.1, ARJ24836.1, ARJ24837.1, ARJ24838.1, ARJ24839.1, ARJ24840.1, galU-2, ARJ24841.1, ARJ24842.1, ARJ24843.1, ARJ24844.1
Mixed, incl. Nucleotide-sugar metabolic process, and Nucleotide-diphospho-sugar transferases: ARJ20628.1, ARJ20629.1, ARJ20937.1, ARJ20938.1, ARJ20939.1, ARJ20940.1, rfbC, rfbB, rfbD, B7492_09475, ARJ23245.1, ARJ23866.1, ARJ24829.1, ARJ24830.1, ARJ24831.1, ARJ24832.1, ARJ24833.1, ARJ24834.1, ARJ24835.1, ARJ24836.1, ARJ24837.1, ARJ24838.1, ARJ24839.1, galU-2
Mixed, incl. Polyketide sugar unit biosynthesis, and Glycosyltransferase like family: ARJ20628.1, ARJ20629.1, ARJ20937.1, ARJ20938.1, ARJ20939.1, ARJ20940.1, rfbC, rfbB, rfbD, B7492_09475, ARJ23245.1, ARJ23866.1, ARJ24837.1
Polyketide sugar unit biosynthesis, and Glycosyltransferase like family: ARJ20937.1, ARJ20938.1, ARJ20939.1, ARJ20940.1, rfbC, rfbB, rfbD
Mixed, incl. Glycosyl transferase family 2, and Polysaccharide transport: ARJ20628.1, ARJ20629.1, B7492_09475, ARJ23245.1, ARJ23866.1, ARJ24837.1
Mixed, incl. Nucleotide-sugar metabolic process, and Polysaccharide biosynthesis protein: ARJ24829.1, ARJ24830.1, ARJ24831.1, ARJ24832.1, ARJ24833.1, ARJ24834.1, ARJ24835.1, ARJ24836.1, ARJ24838.1, ARJ24839.1, galU-2
dTDP-rhamnose metabolic process, and Polysaccharide biosynthesis protein: ARJ24830.1, ARJ24831.1, ARJ24832.1, ARJ24833.1, ARJ24835.1
Mixed, incl. Peptidyl-tyrosine modification, and Glycosyl transferases group 1: ARJ23255.1, ARJ23256.1, ARJ23257.1, ARJ23258.1, ARJ23259.1, ARJ23260.1, ARJ23261.1, ARJ23262.1, ARJ23263.1, ARJ23264.1, ARJ23265.1, ARJ23266.1, ARJ24840.1, ARJ24841.1, ARJ24842.1, ARJ24843.1, ARJ24844.1
Glycosyl transferases group 1, and Glycosyltransferase like family 2: ARJ23258.1, ARJ23259.1, ARJ23260.1, ARJ23261.1, ARJ23262.1, ARJ23263.1
Peptidyl-tyrosine modification, and Bacterial sugar transferase: ARJ24840.1, ARJ24841.1, ARJ24842.1, ARJ24843.1, ARJ24844.1
Mixed, incl. Glycosyl transferase family 2, and NeuB family: B7492_13550, ARJ22188.1, ARJ22189.1, ARJ22190.1, ARJ22191.1, ARJ22192.1, ARJ22193.1, ARJ22194.1, ARJ22195.1, ARJ22196.1
Mixed, incl. NeuB family, and Cytidylyltransferase: ARJ22190.1, ARJ22192.1, ARJ22193.1, ARJ22194.1, ARJ22196.1
Mixed, incl. RNA polymerase complex, and Bacterial transcription activator, effector binding domain: rpoB, rpoC, rpoA, ARJ20492.1, ARJ20693.1, B7492_06170, dinG, ARJ21310.1, ARJ21499.1, ARJ21749.1, B7492_13870, ARJ22837.1, ARJ23080.1, rpoZ, B7492_21115, sigA, ARJ24467.1
Mixed, incl. glucose-1-phosphate cytidylyltransferase activity, and NAD dependent epimerase/dehydratase family: ARJ22552.1, ARJ22553.1, ARJ22554.1, ARJ22555.1, ARJ22556.1, ARJ22689.1, rfbF, RfbG, ARJ22915.1, ARJ22916.1
Mixed, incl. Methyltransferase domain, and glucose-1-phosphate cytidylyltransferase activity: ARJ22689.1, rfbF, RfbG, ARJ22915.1, ARJ22916.1
Mixed, incl. RNA polymerase complex, and ATP-dependent helicase, C-terminal: rpoB, rpoC, rpoA, ARJ20693.1, dinG, ARJ21310.1, ARJ21499.1, B7492_13870, ARJ23080.1, rpoZ, B7492_21115, sigA
Mixed, incl. Regulation of carbohydrate metabolic process, and Bacterial sugar transferase: ARJ25165.1, ARJ23242.1, ARJ23243.1, ARJ23244.1, ARJ23246.1, ARJ23247.1, ARJ23248.1, ARJ23249.1, ARJ23250.1, ARJ23251.1, ARJ23252.1, ARJ23253.1
Regulation of carbohydrate metabolic process, and Glutamine amidotransferase domain: ARJ23244.1, ARJ23246.1, ARJ23247.1, ARJ23248.1, ARJ23249.1
Mixed, incl. DPM1-like, and O-Antigen nucleotide sugar biosynthesis: ARJ20249.1, ARJ20251.1, ARJ20254.1, ARJ20255.1, ARJ20256.1, ARJ20257.1, ARJ20259.1, ARJ20260.1, ywqF, galE
Mixed, incl. DPM1-like: ARJ20254.1, ARJ20255.1, ARJ20256.1, ARJ20257.1, ARJ20260.1
RNA polymerase: rpoB, rpoC, rpoA, ARJ20693.1, rpoZ
Mixed, incl. Mannosylation, and Glycosyltransferase 2-like: ARJ20142.1, ARJ20647.1, ARJ24355.1, ARJ24786.1, ARJ24787.1, ARJ24985.1, ARJ24986.1, ARJ24987.1, ARJ24988.1, ARJ24989.1, ARJ24990.1, ARJ24991.1
Mannosylation, and Xylan metabolic process: ARJ20142.1, ARJ24355.1, ARJ24989.1, ARJ24990.1, ARJ24991.1
Mixed, incl. Nucleotide diphosphatase activity, and Tellurite resistance protein TehB: ARJ20930.1, prpE, ARJ22384.1, ARJ22937.1, ARJ23106.1
Mixed, incl. S-layer homology domain, and Branched-chain amino acid transport: ARJ20258.1, ARJ20348.1, ARJ20349.1, ARJ20350.1, ARJ20351.1, ARJ20352.1, B7492_05070, ARJ20638.1, ARJ20639.1, csaB, B7492_05095, ARJ20642.1, ARJ20828.1, ARJ20851.1, ARJ20852.1, ARJ20853.1, ARJ21611.1, ARJ21615.1, ARJ21616.1, ARJ21617.1, ARJ21618.1, ARJ25097.1, ARJ21652.1, ARJ22823.1, ARJ23224.1, ARJ24337.1, ARJ24339.1, ARJ24430.1, ARJ24431.1, ARJ24767.1, ARJ24769.1, ARJ24980.1, ARJ24981.1
Mixed, incl. S-layer homology domain, and Branched-chain amino acid transport: ARJ20258.1, B7492_05070, ARJ20638.1, ARJ20639.1, csaB, B7492_05095, ARJ20642.1, ARJ20828.1, ARJ20851.1, ARJ20852.1, ARJ20853.1, ARJ21611.1, ARJ21615.1, ARJ21616.1, ARJ21617.1, ARJ21618.1, ARJ25097.1, ARJ21652.1, ARJ22823.1, ARJ23224.1, ARJ24430.1, ARJ24431.1, ARJ24767.1, ARJ24769.1, ARJ24980.1, ARJ24981.1
S-layer homology domain, and Teichoic acid metabolic process: ARJ20258.1, csaB, B7492_05095, ARJ20642.1, ARJ20828.1, ARJ20853.1, ARJ21652.1, ARJ22823.1, ARJ23224.1, ARJ24430.1, ARJ24431.1, ARJ24767.1, ARJ24769.1, ARJ24980.1, ARJ24981.1
Mixed, incl. S-layer, and Teichoic acid metabolic process: ARJ20258.1, csaB, B7492_05095, ARJ20642.1, ARJ20853.1, ARJ22823.1, ARJ24767.1, ARJ24769.1, ARJ24980.1, ARJ24981.1
Mixed, incl. S-layer, and Polysaccharide pyruvyl transferase: csaB, ARJ20642.1, ARJ20853.1, ARJ24980.1, ARJ24981.1
ABC transporter, permease, and Branched-chain amino acid transport: ARJ21615.1, ARJ21616.1, ARJ21617.1, ARJ21618.1, ARJ25097.1
Mixed, incl. VanW like protein, and Glycosyl transferases group 1: ARJ20348.1, ARJ20349.1, ARJ20350.1, ARJ20351.1, ARJ20352.1, ARJ24337.1, ARJ24339.1
Mixed, incl. Galactose metabolic process, and Cell wall assembly: ARJ19986.1, ARJ19987.1, ARJ21336.1, ARJ21337.1, B7492_28170, ARJ24818.1, ARJ24822.1, ARJ24824.1, ARJ24826.1, ARJ24827.1, ARJ24828.1
